Cell wall organisation > lignin > monolignol conjugation and polymerization
Lotus japonicus, MapMan bin assignment (MapMan store resource 543)

Identifier: 21.6.2
Parent bin: Cell wall organisation > lignin
Child terms with annotated genes: Cell wall organisation > lignin > monolignol conjugation and polymerization > lignin laccase (8); Cell wall organisation > lignin > monolignol conjugation and polymerization > lignin peroxidase (2)

Cell wall organisation > lignin > monolignol conjugation and polymerization > lignin laccase (8):
lotjagi3g1v0489900 lotjagi6g1v0132300 lotjagi1g1v0582200 lotjagi1g1v0123400 lotjagi3g1v0211300 lotjagi1g1v0081300 lotjagi1g1v0579400 lotjagi1g1v0582000

Cell wall organisation > lignin > monolignol conjugation and polymerization > lignin peroxidase (2):
lotjagi2g1v0386600 lotjagi4g1v0121800
